IMP biosynthesis via de novo pathway in Ehrlichia sennetsu str. Miyayama

Class: Purine metabolism. Proteins placed by automatic annotation (unreviewed entries).

Sub-pathway: IMP from 5-formamido-1-(5-phospho-D-ribosyl)imidazole-4-carboxamide
Step 1 of 1: IMP cyclohydrolase (EC 3.5.4.10); phosphoribosylaminoimidazolecarboxamide formyltransferase (EC 2.1.2.3). Genes: purH (NSE_0185, Q2GEL6)
  IMP + H2O = 5-formamido-1-(5-phospho-D-ribosyl)imidazole-4-carboxamide [RHEA:18445]
  (6R)-10-formyltetrahydrofolate + 5-amino-1-(5-phospho-beta-D-ribosyl)imidazole-4-carboxamide = 5-formamido-1-(5-phospho-D-ribosyl)imidazole-4-carboxamide + (6S)-5,6,7,8-tetrahydrofolate [RHEA:22192]

Sub-pathway: N(1)-(5-phospho-D-ribosyl)glycinamide from 5-phospho-alpha-D-ribose 1-diphosphate
Step 1 of 2: amidophosphoribosyltransferase (EC 2.4.2.14). Genes: purF (NSE_0194, Q2GEK7)
  5-phospho-beta-D-ribosylamine + L-glutamate + diphosphate = 5-phospho-alpha-D-ribose 1-diphosphate + L-glutamine + H2O [RHEA:14905]

Sub-pathway: N(2)-formyl-N(1)-(5-phospho-D-ribosyl)glycinamide from N(1)-(5-phospho-D-ribosyl)glycinamide (10-formyl THF route)
Step 1 of 1: phosphoribosylglycinamide formyltransferase 1 (EC 2.1.2.2). Genes: purN (NSE_0474, Q2GDT7)
  N(1)-(5-phospho-beta-D-ribosyl)glycinamide + (6R)-10-formyltetrahydrofolate = N(2)-formyl-N(1)-(5-phospho-beta-D-ribosyl)glycinamide + (6S)-5,6,7,8-tetrahydrofolate + H(+) [RHEA:15053]

Sub-pathway: 5-amino-1-(5-phospho-D-ribosyl)imidazole from N(2)-formyl-N(1)-(5-phospho-D-ribosyl)glycinamide
Step 1 of 2: phosphoribosylformylglycinamidine synthase (EC 6.3.5.3). Genes: purL (NSE_0812, Q2GCW2)
  N(2)-formyl-N(1)-(5-phospho-beta-D-ribosyl)glycinamide + L-glutamine + ATP + H2O = 2-formamido-N(1)-(5-O-phospho-beta-D-ribosyl)acetamidine + L-glutamate + ADP + phosphate + H(+) [RHEA:17129]
Step 2 of 2: phosphoribosylformylglycinamidine cyclo-ligase (EC 6.3.3.1). Genes: purM (NSE_0031, Q2GF22)
  2-formamido-N(1)-(5-O-phospho-beta-D-ribosyl)acetamidine + ATP = 5-amino-1-(5-phospho-beta-D-ribosyl)imidazole + ADP + phosphate + H(+) [RHEA:23032]

Sub-pathway: 5-amino-1-(5-phospho-D-ribosyl)imidazole-4-carboxylate from 5-amino-1-(5-phospho-D-ribosyl)imidazole (N5-CAIR route)
Step 1 of 2: 5-(carboxyamino)imidazole ribonucleotide synthase (EC 6.3.4.18). Genes: purK (NSE_0965, Q2GCG7)
  5-amino-1-(5-phospho-beta-D-ribosyl)imidazole + hydrogencarbonate + ATP = 5-carboxyamino-1-(5-phospho-D-ribosyl)imidazole + ADP + phosphate + 2 H(+) [RHEA:19317]
Step 2 of 2: 5-(carboxyamino)imidazole ribonucleotide mutase (EC 5.4.99.18). Genes: purE (NSE_0235, Q2GEG7)
  5-carboxyamino-1-(5-phospho-D-ribosyl)imidazole + H(+) = 5-amino-1-(5-phospho-D-ribosyl)imidazole-4-carboxylate [RHEA:13193]

Sub-pathway: 5-amino-1-(5-phospho-D-ribosyl)imidazole-4-carboxamide from 5-amino-1-(5-phospho-D-ribosyl)imidazole-4-carboxylate
Step 2 of 2: adenylosuccinate lyase (EC 4.3.2.2). Genes: purB (NSE_0059, Q2GEY6)
  N(6)-(1,2-dicarboxyethyl)-AMP = fumarate + AMP [RHEA:16853]
  (2S)-2-[5-amino-1-(5-phospho-beta-D-ribosyl)imidazole-4-carboxamido]succinate = 5-amino-1-(5-phospho-beta-D-ribosyl)imidazole-4-carboxamide + fumarate [RHEA:23920]

Not placed at a step:
Other members. Genes: purD (NSE_0924, Q2GCK8)
